RNA biosynthesis > transcriptional regulation > transcription factor (PHD)
Triticum turgidum, MapMan bin assignment (PLAZA 5.0)

Identifier: 15.5.29
Parent bin: RNA biosynthesis > transcriptional regulation

Genes assigned to this bin (14):
TRITD2Av1G035740, TRITD2Bv1G045640, TRITD3Av1G230210, TRITD3Bv1G216080, TRITD4Av1G145240, TRITD4Av1G167650, TRITD4Av1G191720, TRITD4Bv1G014750, TRITD4Bv1G032340, TRITD4Bv1G058310, TRITD5Av1G099650, TRITD5Av1G146830, TRITD5Bv1G081880, TRITD5Bv1G136420
